Organism: Hordeum vulgare
Source: MapMan bin assignment (PLAZA 5.0)

Phosphate signalling (7):
Horvu_MOREX_2H01G210300, Horvu_MOREX_3H01G120800, Horvu_MOREX_4H01G273700, Horvu_MOREX_4H01G387300, Horvu_MOREX_5H01G689400, Horvu_MOREX_7H01G525600, Horvu_MOREX_7H01G735200

Phosphate (22):
Horvu_MOREX_5H01G650600, Horvu_MOREX_7H01G275900, Horvu_MOREX_4H01G495300, Horvu_MOREX_5H01G698300, Horvu_MOREX_5H01G633100, Horvu_MOREX_6H01G565800, Horvu_MOREX_7H01G281300, Horvu_MOREX_2H01G045500, Horvu_MOREX_4H01G472000, Horvu_MOREX_6H01G346400, Horvu_MOREX_4H01G217000, Horvu_MOREX_Un01G078700, Horvu_MOREX_4H01G471800, Horvu_MOREX_4H01G471700, Horvu_MOREX_4H01G471500, Horvu_MOREX_6H01G565400, Horvu_MOREX_4H01G471900, Horvu_MOREX_7H01G619900, Horvu_MOREX_4H01G012200, Horvu_MOREX_5H01G632200, Horvu_MOREX_5H01G651000, Horvu_MOREX_4H01G475600

Phosphate homeostasis (7):
Horvu_MOREX_1H01G553500, Horvu_MOREX_2H01G127400, Horvu_MOREX_2H01G624300, Horvu_MOREX_3H01G031700, Horvu_MOREX_3H01G426500, Horvu_MOREX_5H01G542200, Horvu_MOREX_6H01G194300

MapMan bin: Nutrient uptake > phosphorus assimilation
Identifier: 25.3
Parent bin: Nutrient uptake
Child terms with annotated genes: Nutrient uptake > phosphorus assimilation > phosphate signalling (7); Nutrient uptake > phosphorus assimilation > phosphate uptake (22); Nutrient uptake > phosphorus assimilation > phosphate homeostasis (7)
